AGORA2 Catenibacterium mitsuokai ERR1022284: Histidine metabolism
Organism: Catenibacterium mitsuokai ERR1022284
14 reactions and 24 genes.

1. ATP phosphoribosyltransferase, EC 2.4.2.17
   ATP + 5-Phospho-alpha-D-ribose 1-diphosphate => Diphosphate + 1-(5-Phosphoribosyl)-ATP  (cytosol)
   Genes: (ERR1022284.contigs.RAST.CDS.1966 or ERR1022284.contigs.RAST.CDS.3629) or (unknown gene and ERR1022284.contigs.RAST.CDS.3630)

2. phosphoribosyl-ATP pyrophosphatase, EC 3.6.1.31
   H2O + 1-(5-Phosphoribosyl)-ATP => H+ + Diphosphate + 1-(5-Phosphoribosyl)-AMP  (cytosol)
   Genes: (ERR1022284.contigs.RAST.CDS.2342 or ERR1022284.contigs.RAST.CDS.3623) and (ERR1022284.contigs.RAST.CDS.2342 or ERR1022284.contigs.RAST.CDS.3623)

3. phosphoribosyl-AMP cyclohydrolase, EC 3.5.4.19
   H2O + 1-(5-Phosphoribosyl)-AMP => 1-(5-Phosphoribosyl)-5-[(5-phosphoribosylamino)methylideneamino]imidazole-4-carboxamide  (cytosol)
   Genes: (ERR1022284.contigs.RAST.CDS.2342 or ERR1022284.contigs.RAST.CDS.3623) and (ERR1022284.contigs.RAST.CDS.2342 or ERR1022284.contigs.RAST.CDS.3623)

4. 1-(5-phosphoribosyl)-5-[(5-phosphoribosylamino)methylideneamino)imidazole-4-carboxamide isomerase, EC 5.3.1.16
   1-(5-Phosphoribosyl)-5-[(5-phosphoribosylamino)methylideneamino]imidazole-4-carboxamide <=> 5-[(5-phospho-1-deoxyribulos-1-ylamino)methylideneamino]-1-(5-phosphoribosyl)imidazole-4-carboxamide  (cytosol)
   Genes: ERR1022284.contigs.RAST.CDS.2340 or ERR1022284.contigs.RAST.CDS.3625

5. Imidazole-glycerol-3-phosphate synthase, EC 2.4.2.-
   L-glutamine + 5-[(5-phospho-1-deoxyribulos-1-ylamino)methylideneamino]-1-(5-phosphoribosyl)imidazole-4-carboxamide => 5-Amino-1-(5-Phospho-D-ribosyl)imidazole-4-carboxamide + D-erythro-1-(Imidazol-4-yl)glycerol 3-phosphate + L-glutamate + H+  (cytosol)
   Genes: (ERR1022284.contigs.RAST.CDS.2339 or ERR1022284.contigs.RAST.CDS.3626) and (ERR1022284.contigs.RAST.CDS.3624 or ERR1022284.contigs.RAST.CDS.2341)

6. imidazoleglycerol-phosphate dehydratase, EC 4.2.1.19
   D-erythro-1-(Imidazol-4-yl)glycerol 3-phosphate => H2O + 3-(Imidazol-4-yl)-2-oxopropyl phosphate  (cytosol)
   Genes: ERR1022284.contigs.RAST.CDS.3627 or ERR1022284.contigs.RAST.CDS.1969

7. Histidinol-phosphate aminotransferase (EC 2.6.1.9)
   2-Oxoglutarate + L-Histidinol phosphate <=> L-glutamate + 3-(Imidazol-4-yl)-2-oxopropyl phosphate  (cytosol)
   Genes: (ERR1022284.contigs.RAST.CDS.5318 or ERR1022284.contigs.RAST.CDS.1968 or ERR1022284.contigs.RAST.CDS.3698) and ERR1022284.contigs.RAST.CDS.5840

8. histidinol-phosphatase, EC 3.1.3.15
   H2O + L-Histidinol phosphate => L-Histidinol + phosphate  (cytosol)
   Genes: ERR1022284.contigs.RAST.CDS.1969 or ERR1022284.contigs.RAST.CDS.3621

9. L-histidinol:NAD+ oxidoreductase
   L-Histidinol + NAD+ <=> H+ + L-Histidinal + NADH  (cytosol)
   Genes: ERR1022284.contigs.RAST.CDS.3628 or ERR1022284.contigs.RAST.CDS.1967

10. L-histidinal:NAD+ oxidoreductase
   H2O + L-Histidinal + NAD+ => 2 H+ + L-histidine + NADH  (cytosol)
   Genes: ERR1022284.contigs.RAST.CDS.3628 or ERR1022284.contigs.RAST.CDS.1967

11. Histidase, EC 4.3.1.3
   L-histidine => Ammonium + Urocanate  (cytosol)
   Genes: ERR1022284.contigs.RAST.CDS.2156

12. Urocanase, EC 4.2.1.49
   H2O + Urocanate => 4-Imidazolone-5-propanoate  (cytosol)
   Genes: ERR1022284.contigs.RAST.CDS.2152

13. Imidazolonepropionase, EC 3.5.2.7
   4-Imidazolone-5-propanoate + H2O => N-Formimidoyl-L-glutamate + H+  (cytosol)
   Genes: ERR1022284.contigs.RAST.CDS.2154

14. Imidazole Acetaldeyde Dehydrogenase, EC 1.2.1.3
   H2O + imidazole-4-acetaldehyde + NAD+ => 2 H+ + imidazol-4-ylacetate + NADH  (cytosol)
   Genes: ERR1022284.contigs.RAST.CDS.4033

Genes: ERR1022284.contigs.RAST.CDS.1966, ERR1022284.contigs.RAST.CDS.3629, ERR1022284.contigs.RAST.CDS.3630, ERR1022284.contigs.RAST.CDS.2156, ERR1022284.contigs.RAST.CDS.3628, ERR1022284.contigs.RAST.CDS.1967, ERR1022284.contigs.RAST.CDS.1969, ERR1022284.contigs.RAST.CDS.3621, ERR1022284.contigs.RAST.CDS.5318, ERR1022284.contigs.RAST.CDS.1968, ERR1022284.contigs.RAST.CDS.3698, ERR1022284.contigs.RAST.CDS.5840, ERR1022284.contigs.RAST.CDS.2339, ERR1022284.contigs.RAST.CDS.3626, ERR1022284.contigs.RAST.CDS.3624, ERR1022284.contigs.RAST.CDS.2341, ERR1022284.contigs.RAST.CDS.3627, ERR1022284.contigs.RAST.CDS.4033, ERR1022284.contigs.RAST.CDS.2154, ERR1022284.contigs.RAST.CDS.2342, ERR1022284.contigs.RAST.CDS.3623, ERR1022284.contigs.RAST.CDS.2340, ERR1022284.contigs.RAST.CDS.3625, ERR1022284.contigs.RAST.CDS.2152